Organism: Physcomitrium patens
Source: MapMan bin assignment (PLAZA 5.0)

Genes assigned to this bin (2):
- LOC112278505 (uncharacterized LOC112278505)
- LOC112279489 (uncharacterized LOC112279489)

MapMan bin: Protein modification > phosphorylation > protein tyrosine phosphatase (PTP) superfamily > PTP phosphatase (LMW)
Identifier: 18.4.24.2
Parent bin: Protein modification > phosphorylation > protein tyrosine phosphatase (PTP) superfamily
